External stimuli response > temperature > cold response
Lonicera japonica, MapMan bin assignment (PLAZA 5.0)

Identifier: 26.4.3
Parent bin: External stimuli response > temperature
Child terms with annotated genes: External stimuli response > temperature > cold response > cold sensor (COLD1) (1); External stimuli response > temperature > cold response > cold-responsive mRNA chaperone (CSD) (2); External stimuli response > temperature > cold response > cold-responsive protein kinase (CRPK) (2); External stimuli response > temperature > cold response > ICE-CBF cold acclimation transcriptional cascade (11)

External stimuli response > temperature > cold response > cold sensor (COLD1) (1):
Lj3A884T54

External stimuli response > temperature > cold response > cold-responsive mRNA chaperone (CSD) (2):
- Lj7P317T21
- Lj7P329T10

External stimuli response > temperature > cold response > cold-responsive protein kinase (CRPK) (2):
Lj1A832T47, Lj1A903T68

External stimuli response > temperature > cold response > ICE-CBF cold acclimation transcriptional cascade (11):
Lj1C991G10, Lj1C991T7, Lj1C991T9, Lj1P991T22, Lj2C196T4, Lj2C196T5, Lj5A88G61, Lj8C30T1, Lj8C30T13, Lj9A485T87, Lj9P552T31
